Nitrate reduction (assimilation) in Streptomyces actuosus

Class: Nitrogen metabolism. Proteins placed by automatic annotation (unreviewed entries).

Member: assimilatory sulfite reductase (ferredoxin) (EC 1.8.7.1). Genes: DMT42_12790 (A0A2U9P0D1)
  hydrogen sulfide + 6 oxidized [2Fe-2S]-[ferredoxin] + 3 H2O = sulfite + 6 reduced [2Fe-2S]-[ferredoxin] + 7 H(+) [RHEA:23132]
